Penicillin and cephalosporin biosynthesis - Streptomyces violaceus
KEGG pathway sjn00311
Organism: Streptomyces violaceus (Prokaryotes > Bacteria > Actinomycetota > Streptomyces)
Derived from the reference map by orthology, which does not show that the pathway is active here.
Class: Metabolism > Biosynthesis of other secondary metabolites

Penicillins (Penams) and cephalosporins (cephems) are beta-lactam antibiotics containing 6-aminopenicillanate (6-APA) and 7-aminocephalosporanate (7-ACA) nuclei, respectively. 6-APA and 7-ACA are key intermediates for a variety of semisynthetic penicillin and cephalosporin derivatives. Penicillins are produced only by fungi, while cephalosporins (including cephamycins) are produced by fungi and bacteria. Both antibiotics are synthesized from L-2-aminoadipate, L-cysteine and L-valine through a common pathway. It starts with the condensation of these three amino acids by the non-ribosomal peptide synthetase to form the tripeptide delta-(L-2-aminoadipyl)-L-cysteinyl-D-valine (ACV). The linear ACV tripeptide is then converted to bicyclic isopenicillin N by isopenicillin N synthase, in which the beta-lactam ring is formed. Isopenicillin N is the branch point of penicillin and cephalosporin pathways.

Reactions
Cephalosporin C => Deacetylcephalosporin C. Cephalosporin C + H2O <=> Deacetylcephalosporin C + Acetate (R03062, EC 3.1.1.41). Catalysed by cephalosporin-C deacetylase: RI060_39845, RI060_09575.
Cephalosporin C => (7R)-7-(5-Carboxy-5-oxopentanoyl)aminocephalosporinate. Cephalosporin C + H2O + Oxygen <=> (7R)-7-(5-Carboxy-5-oxopentanoyl)aminocephalosporinate + Ammonia + Hydrogen peroxide (R07400, EC 1.4.3.3). Catalysed by D-amino-acid oxidase: RI060_05870.
Penicillin => 6-Aminopenicillanate. Penicillin + H2O <=> Carboxylate + 6-Aminopenicillanate (R02170, EC 3.5.1.11). Catalysed by penicillin G amidase: RI060_22135, RI060_24790.
Penicillin => Penicilloic acid. Penicillin + H2O <=> Penicilloic acid (R06363, EC 3.5.2.6). Catalysed by beta-lactamase class A: bla (RI060_20180), bla (RI060_36445), RI060_00530.
